UDP-N-acetyl-alpha-D-glucosamine biosynthesis in Oceanobacillus profundus

Class: Nucleotide-sugar biosynthesis. Proteins placed by automatic annotation (unreviewed entries).

Sub-pathway: UDP-N-acetyl-alpha-D-glucosamine from N-acetyl-alpha-D-glucosamine 1-phosphate
Step 1 of 1: UDP-N-acetylglucosamine diphosphorylase (EC 2.7.7.23); glucosamine-1-phosphate N-acetyltransferase (EC 2.3.1.157). Genes: glmU (D1B32_10440, A0A417YH69)
  N-acetyl-alpha-D-glucosamine 1-phosphate + UTP + H(+) = UDP-N-acetyl-alpha-D-glucosamine + diphosphate [RHEA:13509]
  alpha-D-glucosamine 1-phosphate + acetyl-CoA = N-acetyl-alpha-D-glucosamine 1-phosphate + CoA + H(+) [RHEA:13725]
